Proteasomal Pup-dependent pathway in Xylanimonas allomyrinae

Class: Protein degradation. Proteins placed by automatic annotation (unreviewed entries).

Other members. Genes: pup (ET495_03610, A0A4P6EIR8), pafA (ET495_03625, A0A4P6EIZ3), prcB (ET495_03615, A0A4V0YE01)
